# SNAP23
Organism: Homo sapiens

Predicted complexes listed under this subunit:
SNAP23, SCGN, NBR1, GOLGB1, AGGF1 [hu.MAP2]
SNAP23, ANXA3, ANXA11, STX4, STXBP2 [Havugimana2012]